Galactose metabolism in Nonomuraea phyllanthi

Class: Carbohydrate metabolism. Proteins placed by automatic annotation (unreviewed entries).

Member: galactokinase (EC 2.7.1.6). Genes: galK (FH608_010325, A0A5C4WQI8)
  alpha-D-galactose + ATP = alpha-D-galactose 1-phosphate + ADP + H(+) [RHEA:13553]
Member: UDP-glucose--hexose-1-phosphate uridylyltransferase (EC 2.7.7.12). Genes: galT (FH608_032565, A0A5C4VZ93)
  alpha-D-galactose 1-phosphate + UDP-alpha-D-glucose = alpha-D-glucose 1-phosphate + UDP-alpha-D-galactose [RHEA:13989]
Member: UDP-glucose 4-epimerase (EC 5.1.3.2). Genes: galE (FH608_004530, A0A5C4WW21), galE (FH608_004675, A0A5C4WW39)
  UDP-alpha-D-glucose = UDP-alpha-D-galactose [RHEA:22168]
